One subsystem of EMBL GEMs Methylotenera versatilis 301, a genome-scale metabolic model of Methylotenera versatilis 301: 3 reactions and 4 genes.
The model file names no subsystems; reactions are grouped by the subsystem or pathway that their identifiers have in BiGG, VMH, KEGG or MetaCyc, so a group may be only a fragment of its pathway.

reaction | equation | compartment | EC | gene rule | PMID
Acyl-CoA dehydrogenase (butanoyl-CoA) | Crotonoyl-CoA + H+ + NADH → Butanoyl-CoA + NAD+ | cytosol | 1.3.99.2 | WP_013149373.1 or WP_013149378.1 | -
Acyl-CoA dehydrogenase (hexanoyl-CoA) | H+ + Trans-Hex-2-enoyl-CoA + NADH → Hexanoyl-CoA (n-C6:0CoA) + NAD+ | cytosol | 1.3.1.44 | WP_013149373.1 | -
Fatty acid  CoA ligase  tetradecanoate | ATP + CoA + Tetradecanoate (n-C14:0) → AMP + Diphosphate + Tetradecanoyl-CoA (n-C14:0CoA) | cytosol | - | WP_013147400.1 or WP_013148765.1 | -

Genes: WP_013149373.1, WP_013149378.1, WP_013147400.1, WP_013148765.1

Subsystem: Fatty Acid Degradation